A KEGG organism pathway
Organism: Desulfotalea psychrophila (Prokaryotes > Bacteria > Thermodesulfobacteriota > Desulfotalea)
Genes are placed on KEGG's reference pathway by orthology. The organism may not use every step.

Genes
- DP0276: related to heat shock protein Hsp90 [K04079]
- DP1866: related to low molecular weight heat shock protein (Hsp17) [K13993]

The pathway described above: Protein processing in endoplasmic reticulum - Desulfotalea psychrophila
KEGG pathway dps04141
Class: Genetic Information Processing > Folding, sorting and degradation
